L-lysine biosynthesis via DAP pathway in Salmonella enterica subsp. enterica serovar Typhimurium str. SL1344

Class: Amino-acid biosynthesis. Proteins placed by automatic annotation (unreviewed entries).

Sub-pathway: (S)-tetrahydrodipicolinate from L-aspartate
Step 1 of 4: aspartate kinase (EC 2.7.2.4). Genes: lysC (SL1344_4156, A0A0H3NVC6)
  L-aspartate + ATP = 4-phospho-L-aspartate + ADP [RHEA:23776]
Step 1 of 4: aspartate kinase (EC 2.7.2.4); homoserine dehydrogenase (EC 1.1.1.3). Genes: thrA (SL1344_0002, A0A0H3NCF4), metL (SL1344_4050, A0A0H3NI94)
  L-aspartate + ATP = 4-phospho-L-aspartate + ADP [RHEA:23776]
  L-homoserine + NAD(+) = L-aspartate 4-semialdehyde + NADH + H(+) [RHEA:15757]
  L-homoserine + NADP(+) = L-aspartate 4-semialdehyde + NADPH + H(+) [RHEA:15761]
Step 2 of 4: aspartate-semialdehyde dehydrogenase (EC 1.2.1.11). Genes: asd (SL1344_3506, A0A0H3NH20)
  L-aspartate 4-semialdehyde + phosphate + NADP(+) = 4-phospho-L-aspartate + NADPH + H(+) [RHEA:24284]
Step 3 of 4: 4-hydroxy-tetrahydrodipicolinate synthase (EC 4.3.3.7). Genes: dapA (SL1344_2452, A0A0H3NE87)
  L-aspartate 4-semialdehyde + pyruvate = (2S,4S)-4-hydroxy-2,3,4,5-tetrahydrodipicolinate + H2O + H(+) [RHEA:34171]
Step 4 of 4: 4-hydroxy-tetrahydrodipicolinate reductase (EC 1.17.1.8). Genes: dapB (SL1344_0065, A0A0H3NH29)
  (S)-2,3,4,5-tetrahydrodipicolinate + NADP(+) + H2O = (2S,4S)-4-hydroxy-2,3,4,5-tetrahydrodipicolinate + NADPH + H(+) [RHEA:35331]
  (S)-2,3,4,5-tetrahydrodipicolinate + NAD(+) + H2O = (2S,4S)-4-hydroxy-2,3,4,5-tetrahydrodipicolinate + NADH + H(+) [RHEA:35323]

Sub-pathway: LL-2,6-diaminopimelate from (S)-tetrahydrodipicolinate (succinylase route)
Step 1 of 3: 2,3,4,5-tetrahydropyridine-2,6-dicarboxylate N-succinyltransferase (EC 2.3.1.117). Genes: dapD (SL1344_0214, A0A0H3NHI7)
  (S)-2,3,4,5-tetrahydrodipicolinate + succinyl-CoA + H2O = (S)-2-succinylamino-6-oxoheptanedioate + CoA [RHEA:17325]
Step 2 of 3: succinyldiaminopimelate transaminase (EC 2.6.1.17); acetylornithine transaminase (EC 2.6.1.11). Genes: argDb (SL1344_3435, A0A0H3NSX3)
  N-succinyl-(2S,6S)-2,6-diaminopimelate + 2-oxoglutarate = (S)-2-succinylamino-6-oxoheptanedioate + L-glutamate [RHEA:11960]
  N(2)-acetyl-L-ornithine + 2-oxoglutarate = N-acetyl-L-glutamate 5-semialdehyde + L-glutamate [RHEA:18049]
Step 3 of 3: succinyl-diaminopimelate desuccinylase (EC 3.5.1.18). Genes: dapE (SL1344_2446, A0A0H3NFR7)
  N-succinyl-(2S,6S)-2,6-diaminopimelate + H2O = (2S,6S)-2,6-diaminopimelate + succinate [RHEA:22608]

Sub-pathway: DL-2,6-diaminopimelate from LL-2,6-diaminopimelate
Step 1 of 1: diaminopimelate epimerase (EC 5.1.1.7). Genes: dapF (SL1344_3901, A0A0H3NJM9)
  (2S,6S)-2,6-diaminopimelate = meso-2,6-diaminopimelate [RHEA:15393]

Sub-pathway: L-lysine from DL-2,6-diaminopimelate
Step 1 of 1: diaminopimelate decarboxylase (EC 4.1.1.20). Genes: lysA (SL1344_2991, A0A0H3NFP5)
  meso-2,6-diaminopimelate + H(+) = L-lysine + CO2 [RHEA:15101]
